# Propanoate metabolism - Verrucomicrobia bacterium S94
KEGG pathway vbs00640
Organism: Verrucomicrobia bacterium S94 (Prokaryotes > Bacteria > Verrucomicrobiota > unclassified Verrucomicrobia)
Projected from a reference pathway through KEGG orthologs, so not all of it need apply to this organism.
Class: Metabolism > Carbohydrate metabolism

Reactions
(Z)-But-2-ene-1,2,3-tricarboxylate <=> (2S,3R)-3-Hydroxybutane-1,2,3-tricarboxylate. (2S,3R)-3-Hydroxybutane-1,2,3-tricarboxylate <=> (Z)-But-2-ene-1,2,3-tricarboxylate + H2O (R04425, EC 4.2.1.99). Catalysed by aconitate hydratase 2 / 2-methylisocitrate dehydratase: acnB (EGM51_13610).
Propanoyl-CoA <=> Propionyladenylate. Propionyladenylate + CoA <=> AMP + Propanoyl-CoA (R00926, EC 6.2.1.1). Catalysed by acetyl-CoA synthetase: acs (EGM51_07055).
Propionyladenylate <=> Propanoate. ATP + Propanoate <=> Diphosphate + Propionyladenylate (R01354, EC 6.2.1.1). Catalysed by acetyl-CoA synthetase: acs.
Propanoyl phosphate <=> Propanoyl-CoA. Propanoyl-CoA + Orthophosphate <=> Propanoyl phosphate + CoA (R00921, EC 2.3.1.8). Catalysed by phosphate acetyltransferase: EGM51_10295.
2-Oxobutanoate <=> Propanoyl-CoA. 2-Oxobutanoate + CoA <=> Propanoyl-CoA + Formate (R06987, EC 2.3.1.54). Catalysed by formate C-acetyltransferase: pflB (EGM51_00590).
Thiamin diphosphate + 2-Oxobutanoate => 2-(alpha-Hydroxypropyl)thiamine diphosphate. 2-Oxobutanoate + Thiamin diphosphate <=> 2-(alpha-Hydroxypropyl)thiamine diphosphate + CO2 (R10996, EC 1.2.4.4). Catalysed by 2-oxoisovalerate dehydrogenase E1 component: EGM51_15505.
2-(alpha-Hydroxypropyl)thiamine diphosphate + Enzyme N6-(lipoyl)lysine <=> Enzyme N6-(S-propyldihydrolipoyl)lysine + Thiamin diphosphate (R10997, EC 1.2.4.4). Catalysed by 2-oxoisovalerate dehydrogenase E1 component: EGM51_15505.
Enzyme N6-(dihydrolipoyl)lysine => Enzyme N6-(lipoyl)lysine. Enzyme N6-(dihydrolipoyl)lysine + NAD+ <=> Enzyme N6-(lipoyl)lysine + NADH + H+ (R07618, EC 1.8.1.4). Catalysed by dihydrolipoyl dehydrogenase: lpdA (EGM51_09055).
Propanoate <=> Propanoyl phosphate. ATP + Propanoate <=> ADP + Propanoyl phosphate (R01353, EC 2.7.2.1). Catalysed by acetate kinase: EGM51_09395, EGM51_09400.
beta-Alanine <=> 3-Oxopropanoate. beta-Alanine + 2-Oxoglutarate <=> 3-Oxopropanoate + L-Glutamate (R00908, EC 2.6.1.19). Catalysed by 4-aminobutyrate aminotransferase: EGM51_16920.
Acetyl-CoA => Malonyl-CoA. ATP + Acetyl-CoA + HCO3- <=> ADP + Orthophosphate + Malonyl-CoA (R00742, EC 6.4.1.2). Catalysed by acetyl-CoA carboxylase, biotin carboxylase subunit: accC (EGM51_11050); acetyl-CoA carboxylase carboxyl transferase subunit alpha: EGM51_03485; acetyl-CoA carboxylase carboxyl transferase subunit beta: EGM51_12590; acetyl-CoA carboxylase biotin carboxyl carrier protein: accB (EGM51_11055).
Succinate <=> Succinyl-CoA. ATP + Succinate + CoA <=> ADP + Orthophosphate + Succinyl-CoA (R00405, EC 6.2.1.5). Catalysed by succinyl-CoA synthetase alpha subunit: sucD (EGM51_13960); succinyl-CoA synthetase beta subunit: EGM51_13965.
Methylglyoxal => Hydroxyacetone. Methylglyoxal + NADPH + H+ <=> Hydroxyacetone + NADP+ (R02528, EC 1.1.1.-). Catalysed by NADP-dependent alcohol dehydrogenase: EGM51_09520.
